Organism: Nicotiana attenuata. Proteins placed by automatic annotation (unreviewed entries).

Member: peptidylprolyl isomerase (EC 5.2.1.8). Genes: CYP65 (A4A49_12532, A0A314KW12)
  [protein]-peptidylproline (omega=180) = [protein]-peptidylproline (omega=0) [RHEA:16237]
Other members. Genes: ZTL (J9PVN1), ADO3 (J9PWI0), KEG_1 (A4A49_20959, A0A1J6HSR7), PUB42 (A4A49_19419, A0A1J6HU19), ARI2_1 (A4A49_11638, A0A1J6HUW6), SINAT2_1 (A4A49_08672, A0A1J6HW08), ATL65 (A4A49_33528, A0A1J6HWL5), PUB24_0 (A4A49_05178, A0A1J6HWN8), EL5.1 (A4A49_34026, A0A1J6HY18), PUB1_3 (A4A49_06920, A0A1J6I0W4), A4A49_17011 (A0A1J6I1A9), PUB5_1 (A4A49_01306, A0A1J6I1L7), PRT6_1 (A4A49_39646, A0A1J6I3V0), PUB23_1 (A4A49_33780, A0A1J6I5N7), ATL52_2 (A4A49_00334, A0A1J6I633), ATL60_2 (A4A49_42386, A0A1J6I6D1), RPT3_0 (A4A49_28201, A0A1J6I7Y5), RMA1H1_2 (A4A49_05086, A0A1J6I8H0), PUB16 (A4A49_12745, A0A1J6I8P5), CDC20-1_2 (A4A49_24893, A0A1J6IAF0), ATL54_1 (A4A49_05709, A0A1J6IAF7), SINAT3_0 (A4A49_16314, A0A1J6IAF9), PUB13_0 (A4A49_56617, A0A1J6IAV8), A4A49_03776 (A0A1J6IB40), DCAF1_0 (A4A49_31176, A0A1J6IC32), A4A49_25202 (A0A1J6IC47), PUB35_1 (A4A49_19790, A0A1J6IDD4), HUB1_1 (A4A49_17577, A0A1J6IDP4), A4A49_13129 (A0A1J6IEY0), A4A49_15233 (A0A1J6IFC2), NPY1 (A4A49_05254, A0A1J6IFI0), SKP1B_4 (A4A49_19901, A0A1J6IFY7), PRT6_3 (A4A49_11358, A0A1J6IG93), A4A49_26862 (A0A1J6IGL4), ASK21_0 (A4A49_20910, A0A1J6IGN5), ARI8_1 (A4A49_20442, A0A1J6IHA4), A4A49_57511 (A0A1J6IHK6), A4A49_18468 (A0A1J6IHZ9), ARI2_2 (A4A49_40027, A0A1J6IIA9), A4A49_25664 (A0A1J6IIM3), A4A49_18800 (A0A1J6IIN3), UPL1_1 (A4A49_18121, A0A1J6IJ56), A4A49_09404 (A0A1J6IJB1), A4A49_33655 (A0A1J6IK14), A4A49_25663 (A0A1J6IKX6), RMA1H1_4 (A4A49_10567, A0A1J6IKZ3), PUB14 (A4A49_39063, A0A1J6IL89), A4A49_04292 (A0A1J6ILA3), ASK21_1 (A4A49_03351, A0A1J6IM15), PUB51 (A4A49_17899, A0A1J6IM56), DOT3_0 (A4A49_07769, A0A1J6IMV7), RMA3_1 (A4A49_14705, A0A1J6IMW9), PUB5_0 (A4A49_21799, A0A1J6IN24), ATL52_0 (A4A49_03925, A0A1J6INI4), PRT6_2 (A4A49_18537, A0A1J6IP61), SINAT5 (A4A49_29526, A0A1J6IPI7), A4A49_19723 (A0A1J6IPR1), UBA1_1 (A4A49_15078, A0A1J6IPT4), A4A49_03215 (A0A1J6IQC1), ARI3_1 (A4A49_33170, A0A1J6IQH4), ARI2_0 (A4A49_35938, A0A1J6IQQ1), ATL33 (A4A49_10724, A0A1J6IQV5), PUB26_1 (A4A49_20244, A0A1J6IQX0), FZR2_1 (A4A49_30790, A0A1J6IRA7), A4A49_37942 (A0A1J6IRL0), ATL52_1 (A4A49_62386, A0A1J6ISB8), FZR3 (A4A49_33477, A0A1J6ISM5), ATL60_3 (A4A49_34523, A0A1J6ISR0), A4A49_33970 (A0A1J6ISZ9), A4A49_30200 (A0A1J6ITW3), HUB1_0 (A4A49_17579, A0A1J6IU34), UBA1_0 (A4A49_17499, A0A1J6IUQ8), ATL54_5 (A4A49_30512, A0A1J6IV40), A4A49_32094 (A0A1J6IVW0), HUB2 (A4A49_13611, A0A1J6IX55), CHIP_2 (A4A49_13220, A0A1J6IXG4), PUB13_1 (A4A49_12969, A0A1J6IY50), RMA3_2 (A4A49_20001, A0A1J6IZA7), PUB18_1 (A4A49_23460, A0A1J6IZC6), SKP1B_3 (A4A49_57501, A0A1J6J076), PUB32 (A4A49_03348, A0A1J6J0A8), PUB15_1 (A4A49_01834, A0A1J6J235), A4A49_52335 (A0A1J6J2L4), CDC20-1_0 (A4A49_26733, A0A1J6J390), RMA1H1_5 (A4A49_21634, A0A1J6J392), RMA1H1_13 (A4A49_15125, A0A1J6J393), RMA1H1_9 (A4A49_11937, A0A1J6J3I0), PUB10_1 (A4A49_10775, A0A1J6J3N8), PUB33_0 (A4A49_09876, A0A1J6J3Q9), RMA1H1_1 (A4A49_13577, A0A1J6J5E6), A4A49_15642 (A0A1J6J5M5), PUB21_0 (A4A49_05562, A0A1J6J5Y8), SINAT3_1 (A4A49_29628, A0A1J6J8A0), SINAT3_3 (A4A49_25816, A0A1J6J9C9), PUB44_2 (A4A49_20116, A0A1J6J9N6), ATL60_0 (A4A49_01695, A0A1J6JDT5), A4A49_07878 (A0A1J6JE32), PRL1-IFG (A4A49_25970, A0A1J6JH63), PUB40_1 (A4A49_04212, A0A1J6JI03), A4A49_25361 (A0A1J6JJM3), RF178 (A4A49_40939, A0A1J6JME1), ARI9_0 (A4A49_15535, A0A1J6JMS7), CERBERUS_1 (A4A49_41480, A0A1J6JNK1), PUB22 (A4A49_42245, A0A1J6JPD1), ARI8_6 (A4A49_40485, A0A1J6JPD5), RMA3_0 (A4A49_40530, A0A1J6JPR4), ATL2_1 (A4A49_54760, A0A1J6JQ76), ARI10_1 (A4A49_41950, A0A1J6JQ92), SKP1A_0 (A4A49_42445, A0A1J6JQR3), PUB21_2 (A4A49_42489, A0A1J6JRB8), NPY2_2 (A4A49_42018, A0A1J6JRI4), A4A49_42101 (A0A1J6JRN7), ASK11_5 (A4A49_54493, A0A1J6JSE4), PUB27_4 (A4A49_38562, A0A1J6JSS1), PUB44_0 (A4A49_34882, A0A1J6JUD8), A4A49_39457 (A0A1J6JW46), PUB24_3 (A4A49_34426, A0A1J6JWW0), SKP1B_2 (A4A49_37212, A0A1J6JX34), ATL52_4 (A4A49_36993, A0A1J6JX66), PUB24_1 (A4A49_31744, A0A1J6JXX4), ASK11_1 (A4A49_36320, A0A1J6JYM6), NPY2_0 (A4A49_31825, A0A1J6K0M7), ATL78_4 (A4A49_27571, A0A1J6K2G3), DOT3_2 (A4A49_38178, A0A1J6K6U6), ASK4_0 (A4A49_54897, A0A1J6K7W8), RMA1H1_10 (A4A49_43447, A0A1J6K7W9), RMA1H1_11 (A4A49_38153, A0A1J6K8N8), PUB21_1 (A4A49_32862, A0A1J6KB58), WDR5B_7 (A4A49_40136, A0A1J6KBT3), SKP1A_3 (A4A49_57237, A0A1J6KBZ0), ARI10_0 (A4A49_26573, A0A1J6KC26), SKP1B_0 (A4A49_36458, A0A1J6KCP8), PUB30 (A4A49_22663, A0A1J6KCQ3), RPT2 (A4A49_24985, A0A1J6KCY5), CDC20-1_1 (A4A49_23682, A0A1J6KD30), CHIP_0 (A4A49_20544, A0A1J6KD51), SKP1A_2 (A4A49_39093, A0A1J6KDL4), ASK11_6 (A4A49_61900, A0A1J6KDZ9), CDC20-5 (A4A49_39909, A0A1J6KEV1), PUB34_5 (A4A49_37663, A0A1J6KF36), PUB15_0 (A4A49_20169, A0A1J6KFB8), A4A49_34875 (A0A1J6KFD1), PUB44_3 (A4A49_35233, A0A1J6KGA4), SKP1A_1 (A4A49_32726, A0A1J6KHZ1), ASK11_0 (A4A49_34460, A0A1J6KJA3), ASK12_1 (A4A49_36319, A0A1J6KJA4), PUB4_4 (A4A49_38008, A0A1J6KM82), ARI3_0 (A4A49_53775, A0A1J6KMD2), PUB23_0 (A4A49_39634, A0A1J6KML5), PUB34_2 (A4A49_28460, A0A1J6KMS0), ATL54_0 (A4A49_30300, A0A1J6KN43), ASK11_4 (A4A49_61752, A0A1J6KQT2), PUB10_2 (A4A49_34913, A0A1J6KRF9), ARI8_4 (A4A49_29230, A0A1J6KRQ6), PUB3 (A4A49_31377, A0A1J6KT53), A4A49_38055 (A0A1J6KUK2), ASK12_0 (A4A49_36321, A0A1J6KUU6), ADO1 (A4A49_26018, A0A1J6KZ07), PUB9_0 (A4A49_20543, A0A1J6KZA6), PUB38 (A4A49_30086, A0A1J6L1S5), ARI8_2 (A4A49_29231, A0A1J6L8X4), ATL54_3 (A4A49_27114, A0A314KGW5), A4A49_28006 (A0A314KHF0), A4A49_17197 (A0A314KHG1), ARI9_1 (A4A49_59489, A0A314KHQ9), ATL61 (A4A49_20151, A0A314KI07), PUB50 (A4A49_28235, A0A314KI49), SKP1B_5 (A4A49_22268, A0A314KJP6), SKP1B_6 (A4A49_16528, A0A314KLE3), SINAT3_2 (A4A49_14271, A0A314KLG5), PUB26_0 (A4A49_22370, A0A314KLI0), CERBERUS_2 (A4A49_18762, A0A314KLI8), PUB4_10 (A4A49_20641, A0A314KM49), ATL78_6 (A4A49_18116, A0A314KMU8), PUB8 (A4A49_35542, A0A314KMV3), DOT3_1 (A4A49_11878, A0A314KNJ6), ATL60_4 (A4A49_29026, A0A314KNK7), ARI8_5 (A4A49_14246, A0A314KP24), NPY2_1 (A4A49_10183, A0A314KQJ1), A4A49_13962 (A0A314KRB5), ATL78_3 (A4A49_21361, A0A314KS66), CERBERUS_3 (A4A49_14057, A0A314KSG2), A4A49_31985 (A0A314KTB6), ATL52_3 (A4A49_36944, A0A314KTC2), A4A49_23551 (A0A314KTE1), RMA1H1_0 (A4A49_17694, A0A314KTU1), PUB62 (A4A49_07995, A0A314KU09), ATL54_2 (A4A49_15531, A0A314KV78), A4A49_07217 (A0A314KVN2), RPT3_1 (A4A49_15521, A0A314KVQ7), ATL54_4 (A4A49_15530, A0A314KVR8), A4A49_15198 (A0A314KW07), SINAT2_0 (A4A49_11497, A0A314KW14), PUB40_0 (A4A49_12826, A0A314KXE3), A4A49_10109 (A0A314KXM9), A4A49_23048 (A0A314KY81), PUB24_2 (A4A49_28672, A0A314KZ27), RMA1H1_7 (A4A49_02918, A0A314L0I1), A4A49_04030 (A0A314L0L9), ATL78_2 (A4A49_09967, A0A314L175), ATL78_5 (A4A49_09971, A0A314L176), ATL78_1 (A4A49_61979, A0A314L1A5), RMA1H1_8 (A4A49_02919, A0A314L1L4), A4A49_15633 (A0A314L296), RMA1H1_12 (A4A49_53072, A0A314L2B7), RMA1H1_3 (A4A49_09813, A0A314L2G9), ASK11_3 (A4A49_23912, A0A314L2Q6), ATL78_0 (A4A49_09968, A0A314L2Z7), A4A49_04370 (A0A314L2Z8), A4A49_07500 (A0A314L310), ASK4_2 (A4A49_23914, A0A314L324), A4A49_12076 (A0A314L349), DCAF1_1 (A4A49_36870, A0A314L4L6), PUB9_1 (A4A49_27183, A0A314L4U3), PUB27_3 (A4A49_10671, A0A314L4Y2), A4A49_26595 (A0A314L5T5), BAH1 (A4A49_10149, A0A314L749), PUB17 (A4A49_09296, A0A314L7H8), PRT6_0 (A4A49_05458, A0A314L7W9), PUB45_1 (A4A49_11926, A0A314L852), PUB1_2 (A4A49_09329, A0A314L8F4), PUB33_3 (A4A49_08048, A0A314L8H3), PUB43 (A4A49_08036, A0A314L8I1), ATL66 (A4A49_24308, A0A314L8W7), A4A49_54334 (A0A314L9R4), ADO3 (A4A49_16690, A0A314LA97), ATL51 (A4A49_04094, A0A314LAI7), PRP19 (A4A49_03001, A0A314LAW4), A4A49_05671 (A0A314LB61), PUB18_0 (A4A49_35106, A0A314LBK3), FZR2_0 (A4A49_40397, A0A314LBQ7), PRP19B (A4A49_62066, A0A314LCQ6), NPY2_3 (A4A49_25271, A0A314LCT8), A4A49_36343 (A0A314LEG1), PUB23_2 (A4A49_22815, A0A314LEV4), ORTH2_0 (A4A49_12851, A0A314LFR7), UPL1_0 (A4A49_06948, A0A314LHJ5), SSK1 (A0A4D6QBC2)

Pathway: protein ubiquitination (protein modification) in Nicotiana attenuata.
